KDO(2)-lipid A biosynthesis in Marilutibacter spongiae

Class: Glycolipid biosynthesis. Proteins placed by automatic annotation (unreviewed entries).

Sub-pathway: KDO(2)-lipid A from CMP-3-deoxy-D-manno-octulosonate and lipid IV(A)
Step 3 of 4: Kdo2-lipid IVA acyltransferase (EC 2.3.1.241). Genes: lpxL (H4F98_14050, A0A7W3Y6P1)
  an alpha-Kdo-(2->4)-alpha-Kdo-(2->6)-lipid IVA + a fatty acyl-[ACP] = an alpha-Kdo-(2->4)-alpha-Kdo-(2->6)-(acyl)-lipid IVA + holo-[ACP] [RHEA:69396]

Not placed at a step:
Other members. Genes: acpP (H4F98_11145, A0A7W3TML4)
